# Acarbose and validamycin biosynthesis - Erythrobacter sp. THAF29
KEGG pathway erf00525
Organism: Erythrobacter sp. THAF29 (Prokaryotes > Bacteria > Alphaproteobacteria > Erythrobacter)
Derived from the reference map by orthology, which does not show that the pathway is active here.
Class: Metabolism > Biosynthesis of other secondary metabolites

[Reactions]
* D-Glucose 1-phosphate => dTDP-glucose. dTTP + D-Glucose 1-phosphate <=> Diphosphate + dTDP-glucose (R02328, EC 2.7.7.24). Catalysed by glucose-1-phosphate thymidylyltransferase: rmlA1 (FIU90_00355).
* dTDP-glucose => dTDP-4-oxo-6-deoxy-D-glucose. dTDP-glucose <=> dTDP-4-oxo-6-deoxy-D-glucose + H2O (R06513, EC 4.2.1.46). Catalysed by dTDP-glucose 4,6-dehydratase: rffG (FIU90_00340).

[Compounds on the reference map, across all species]
D-Glucose 1-phosphate; dTDP-glucose; dTDP-4-amino-4,6-dideoxy-D-glucose; Acarbose; dTDP-4-oxo-6-deoxy-D-glucose; Validamycin A; 2-epi-5-epi-Valiolone; 2-epi-5-epi-Valiolone 7-phosphate; 5-epi-Valiolone 7-phosphate; 5-epi-Valiolone; 2-Keto-5-epi-valiolone; Valienone; Valienone 7-phosphate; Salbostatin; Cetoniacytone A; Validoxylamine A; alpha-D-Sedoheptulopyranose 7-phosphate; Acarbose 7IV-phosphate; 5-epi-Valiolol 7-phosphate; 1-epi-Valienol 7-phosphate; 1,7-Diphospho-1-epi-valienol; NDP-1-epi-valienol 7-phosphate; dTDP-acarviose-7-phosphate; 1-epi-Valienol 1-phosphate; NDP-1-epi-valienol; Salbostatin 6'-phosphate; Validamine 7-phosphate; Validone 7-phosphate; Validoxylamine A 7'-phosphate; 2-Amino-5-epi-valiolone; 2-Aminovalienone; Cetoniacytone B; Validamycin B; Valienol 1-phosphate; GDP-valienol; Valienol 7-phosphate

[Related pathways]
* Pentose phosphate pathway; Amino sugar and nucleotide sugar metabolism
